XMP biosynthesis via salvage pathway in Rhizobium rosettiformans

Class: Purine metabolism. Proteins placed by automatic annotation (unreviewed entries).

Sub-pathway: XMP from xanthine
Step 1 of 1: xanthine phosphoribosyltransferase (EC 2.4.2.22); hypoxanthine phosphoribosyltransferase (EC 2.4.2.8). Genes: gpt (HNR26_004223, A0A7W8MER5)
  XMP + diphosphate = xanthine + 5-phospho-alpha-D-ribose 1-diphosphate [RHEA:10800]
  IMP + diphosphate = hypoxanthine + 5-phospho-alpha-D-ribose 1-diphosphate [RHEA:17973]
  GMP + diphosphate = guanine + 5-phospho-alpha-D-ribose 1-diphosphate [RHEA:25424]
